Organism: Prevotella denticola CRIS 18C-A. Proteins placed by automatic annotation (unreviewed entries).

Sub-pathway: XMP from IMP
Step 1 of 1: IMP dehydrogenase (EC 1.1.1.205). Genes: guaB (HMPREF9303_0478, F0H3K0)
  IMP + NAD(+) + H2O = XMP + NADH + H(+) [RHEA:11708]

Pathway: XMP biosynthesis via de novo pathway (purine metabolism) in Prevotella denticola CRIS 18C-A.
